Xylan degradation in Lentzea fradiae

Class: Glycan degradation. Proteins placed by automatic annotation (unreviewed entries).

Other members. Genes: SAMN05216553_101524 (A0A1G7KW83)
